# Protein biosynthesis > aminoacyl-tRNA synthetase activities > glutamate-tRNA ligase

Organism: Daucus carota
Source: MapMan bin assignment (PLAZA 5.0)

Genes assigned to this bin (3):
- DCAR_025145
- DCAR_001519
- DCAR_006224

Identifier: 17.2.7
Parent bin: Protein biosynthesis > aminoacyl-tRNA synthetase activities
